A KEGG organism pathway
Organism: Mycolicibacterium pallens (Prokaryotes > Bacteria > Actinomycetota > Mycolicibacterium)
Derived from the reference map by orthology, which does not show that the pathway is active here.

## Genes
- K0O64_23915: Ku protein [K10979]
- K0O64_23905: ATP-dependent DNA ligase [K01971; EC 6.5.1.1]

This pathway is Non-homologous end-joining - Mycolicibacterium pallens.
KEGG pathway mpae03450
Class: Genetic Information Processing > Replication and repair

Nonhomologous end joining (NHEJ) eliminates DNA double-strand breaks (DSBs) by direct ligation. NHEJ involves binding of the KU heterodimer to double-stranded DNA ends, recruitment of DNA-PKcs (MRX complex in yeast), processing of ends, and recruitment of the DNA ligase IV (LIG4)-XRCC4 complex, which brings about ligation. A recent study shows that bacteria accomplish NHEJ using just two proteins (Ku and DNA ligase), whereas eukaryotes require many factors. NHEJ repairs DSBs at all stages of the cell cycle, bringing about the ligation of two DNA DSBs without the need for sequence homology, and so is error-prone.
